Purine salvage in Vulgatibacter incomptus DSM 27710

Genome GCF_001263175.1 (Myxococcota); 4 of 5 orthologous groups present.

- XapA, Purine nucleoside phosphorylase (COG0005; EC 2.4.2.1): AKJ08_RS03350 (WP_050724762.1, 279 aa)
  (1) a purine D-ribonucleoside + phosphate = a purine nucleobase + alpha-D-ribose 1-phosphate. (2) a purine 2'-deoxy-D-ribonucleoside + phosphate = a purine nucleobase + 2-deoxy-alpha-D-ribose 1-phosphate
- Apt, Adenine/guanine phosphoribosyltransferases (COG0503; EC 2.4.2.7): AKJ08_RS14660 (WP_050726750.1, 170 aa)
  AMP + diphosphate = 5-phospho-alpha-D-ribose 1-diphosphate + adenine
- HptA, Hypoxanthine-guanine phosphoribosyltransferase (COG0634; EC 2.4.2.8): AKJ08_RS11305 (WP_050726164.1, 176 aa)
  IMP + diphosphate = hypoxanthine + 5-phospho-alpha-D-ribose 1-diphosphate
- Hpt1, Hypoxanthine phosphoribosyltransferase (COG2236; EC  2.4.2.8;EC 2.4.2.22): AKJ08_RS00280 (WP_050724238.1, 431 aa)
  IMP + diphosphate = hypoxanthine + 5-phospho-alpha-D-ribose 1-diphosphate; XMP + diphosphate = xanthine + 5-phospho-alpha-D-ribose 1-diphosphate
Not found in this genome: DeoD (COG0813)
